Protein neddylation in Cyanidiococcus yangmingshanensis

Class: Protein modification. Proteins placed by automatic annotation (unreviewed entries).

Other members. Genes: UBA3 (F1559_004262, A0A7J7ILD0)
